Organism: Brumicola nitratireducens FR1064. Proteins placed by automatic annotation (unreviewed entries).

Sub-pathway: glycine from L-serine
Step 1 of 1: glycine hydroxymethyltransferase (EC 2.1.2.1). Genes: glyA (GNIT_1102, G4QG67)
  (6R)-5,10-methylene-5,6,7,8-tetrahydrofolate + glycine + H2O = (6S)-5,6,7,8-tetrahydrofolate + L-serine [RHEA:15481]

Pathway: glycine biosynthesis (amino-acid biosynthesis) in Brumicola nitratireducens FR1064.
